Regulon: Seita.1G271000 targets
Species: Setaria italica
Database: PlantRegMap
Method: promoter motif matches that lie in conserved elements or pass the FunTFBS conservation filter

Targets with a functional binding site (FunTFBS) (6):
Seita.2G429800, Seita.3G045900, Seita.3G262900, Seita.7G196300, Seita.7G217300, Seita.8G174300

Targets with a motif in a conserved element (29):
Seita.1G149300, Seita.1G200300, Seita.1G313000, Seita.2G178100, Seita.2G356400, Seita.2G416400, Seita.2G438800, Seita.2G438900, Seita.3G043800, Seita.3G067400, Seita.3G077200, Seita.4G093800, Seita.4G188500, Seita.5G037500, Seita.5G088600, Seita.5G310400, Seita.5G394300, Seita.5G436300, Seita.6G045900, Seita.6G069300, Seita.7G078200, Seita.7G288000, Seita.7G330200, Seita.7G331500, Seita.8G092200,
Seita.9G268800, Seita.9G291900, Seita.9G539500, Seita.9G549600
